Propanoate degradation in Nitratireductor indicus C115

Class: Organic acid metabolism. Proteins placed by automatic annotation (unreviewed entries).

Member: methylisocitrate lyase (EC 4.1.3.30). Genes: prpB (NA8A_22898, K2MXS7), NA8A_16381 (K2P245)
  (2S,3R)-3-hydroxybutane-1,2,3-tricarboxylate = pyruvate + succinate [RHEA:16809]
